Na+-translocating NADH dehydrogenase in Candidatus Roseilinea

Genome GCA_025998955.1 (Chloroflexota); 1 of 7 orthologous groups present.

- NqrF, Na+-transporting NADH:ubiquinone oxidoreductase, subunit NqrF (COG2871; EC 7.2.1.1): KatS3mg053_0162 (BCX02224.1, 134 aa)
Not found in this genome: NqrA (COG1726), NqrB (COG1805), NqrC (COG2869), NqrD (COG1347), NqrE (COG2209), NqrM (COG2991)
